Organism: Cettia cetti. Proteins placed by automatic annotation (unreviewed entries).

Sub-pathway: creatine from L-arginine and glycine
Step 1 of 2: glycine amidinotransferase (EC 2.1.4.1). Genes: Gatm (CETCET_R03964, A0A7L3QBN1)
  L-arginine + glycine = guanidinoacetate + L-ornithine [RHEA:13201]

Pathway: creatine biosynthesis (amine and polyamine biosynthesis) in Cettia cetti.
